Organism: Bacillus subtilis 168
Source: BsubCyc 2.6
This pathway was predicted computationally in this organism.

Steps:
1. a malonyl-[acp] + H+ => an acetyl-[acp] + CO2 (EC 2.3.1)
   enzyme: malonyl-AcpK decarboxylase, encoded by pksF (BSU17140); evidence: experimental, PMID 16757561
2. an acetyl-[acp] + a malonyl-[acp] + H+ => a soluble [acyl-carrier protein] + an acetoacetyl-[acp] + CO2 (EC 2.3.1.86, 2.3.1.85, 2.3.1.41)
   enzyme: beta-ketoacyl-acyl carrier protein synthase II, encoded by fabF (BSU11340)
   enzyme: beta-ketoacyl-acyl carrier protein synthase III, encoded by fabHA (BSU11330), fabHB (BSU10170)

Genes (4): pksF, fabF, fabHA, fabHB

The pathway described above is: fatty acid biosynthesis initiation III

Identifier: PWY-5965
Pathway class: Fatty Acid Biosynthesis
Linked pathways: an acetoacetyl-[acp] -> fatty acid elongation -- saturated
Evidence: computational
